Path2Models BMID000000140399: Pentose phosphate pathway
Organism: Toxoplasma gondii ME49
29 reactions and 40 genes.
The model assigns no subsystems; reactions are grouped by the KEGG pathway of their KEGG reaction, so a group may be only a fragment of its pathway. Arrows are two-way because the pipeline did not curate directions.

- D-fructofuranose 1,6-bisphosphate(4-) <-> D-glyceraldehyde 3-phosphate + glycerone phosphate in the intracellular. D-fructose-1,6-bisphosphate D-glyceraldehyde-3-phosphate-lyase (glycerone-phosphate-forming) (EC 4.1.2.13), encoded by TGME49_236040 [TGME49_036040] or TGME49_236050 [TGME49_036050] or MetaCyc_46_M03956_MONOMER or MetaCyc_46_M00002_MONOMER.
- D-glyceraldehyde 3-phosphate + acetaldehyde <-> 2-deoxy-D-ribofuranose 5-phosphate(2-) in the intracellular. 2-deoxy-D-ribose-5-phosphate acetaldehyde-lyase (D-glyceraldehyde-3-phosphate-forming) (EC 4.1.2.4), encoded by TGME49_270650 [TGME49_070650] or TGME49_318750 [TGME49_118750] or MetaCyc_59_M03526_MONOMER or MetaCyc_641_M01505_MONOMER.
- H(+) + 2-deoxy-D-ribofuranose 5-phosphate(2-) + ADP <-> ATP + Deoxyribose in the intracellular. R02750 (EC 2.7.1.15), encoded by TGME49_305030 [TGME49_105030].
- 2-deoxy-alpha-D-ribose 1-phosphate(2-) <-> 2-deoxy-D-ribofuranose 5-phosphate(2-) in the intracellular. 2-deoxy-D-ribose 1-phosphate 1,5-phosphomutase (EC 5.4.2.7), no gene assigned.
- sedoheptulose 7-phosphate(2-) + D-glyceraldehyde 3-phosphate <-> D-xylulose 5-phosphate(2-) + D-ribose 5-phosphate in the intracellular. Sedoheptulose-7-phosphate:D-glyceraldehyde-3-phosphate glycolaldehyde transferase (EC 2.2.1.1), encoded by TGME49_318310 [TGME49_118310] or MetaCyc_59_M03618_MONOMER or MetaCyc_641_M01470_MONOMER.
- H(+) + AMP + 5-phosphoribosyl diphosphate <-> ATP + D-ribose 5-phosphate in the intracellular. ATP:D-ribose-5-phosphate diphosphotransferase (EC 2.7.6.1), encoded by TGME49_220100 [TGME49_020100] or TGME49_284580 [TGME49_084580] or MetaCyc_76_M01575_MONOMER or MetaCyc_39_M00330_MONOMER.
- H(+) + ADP + D-ribose 5-phosphate <-> ATP + beta-D-ribose in the intracellular. ATP:D-ribose 5-phosphotransferase (EC 2.7.1.15), encoded by TGME49_305030 [TGME49_105030].
- D-ribulose 5-phosphate(2-) <-> D-ribose 5-phosphate in the intracellular. D-ribose-5-phosphate aldose-ketose-isomerase (EC 5.3.1.20, 5.3.1.6), encoded by TGME49_239310 [TGME49_039310] or MetaCyc_49_M00020_MONOMER.
- alpha-D-ribose 1-phosphate(2-) <-> D-ribose 5-phosphate in the intracellular. D-Ribose 1,5-phosphomutase (EC 5.4.2.2, 5.4.2.7), encoded by GPM1 [TGME49_085980] or GPM2 [TGME49_118580].
- D-xylulose 5-phosphate(2-) <-> D-ribulose 5-phosphate(2-) in the intracellular. D-Ribulose-5-phosphate 3-epimerase (EC 5.1.3.1), encoded by TGME49_247670 [TGME49_047670] or MetaCyc_50_M00038_MONOMER.
- CO(2) + D-ribulose 5-phosphate(2-) + NADPH <-> 6-phosphonatooxy-D-gluconate + NADP(+) in the intracellular. 6-phospho-D-gluconate:NADP+ 2-oxidoreductase (decarboxylating) (EC 1.1.1.-, 1.1.1.44), encoded by TGME49_242600 [TGME49_042600] or TGME49_307850 [TGME49_107850] or MetaCyc_551_M00229_MONOMER or MetaCyc_49_M00043_MONOMER.
- H(+) + 6-phosphonatooxy-D-gluconate + ADP <-> ATP + D-gluconate in the intracellular. ATP:D-Gluconate 6-phosphotransferase (EC 2.7.1.12), no gene assigned.
- H2O + 2-dehydro-3-deoxy-6-phosphonato-D-gluconate(3-) <-> 6-phosphonatooxy-D-gluconate in the intracellular. 6-Phospho-D-gluconate hydro-lyase(2-dehydro-3-deoxy-6-phospho-D-gluconate-forming) (EC 4.2.1.12), no gene assigned.
- H2O + 6-O-phosphono-D-glucono-1,5-lactone <-> H(+) + 6-phosphonatooxy-D-gluconate in the intracellular. 6-Phospho-D-glucono-1,5-lactone lactonohydrolase (EC 3.1.1.31), encoded by MetaCyc_65_M01193_MONOMER.
- H(+) + 6-O-phosphono-D-glucono-1,5-lactone + NADPH <-> NADP(+) + beta-D-glucose 6-phosphate(2-) in the intracellular. D-glucose-6-phosphate:NADP+ 1-oxidoreductase (EC 1.1.1.49), encoded by TGME49_278830 [TGME49_078830] or TGME49_294200 [TGME49_094200] or MetaCyc_65_M01193_MONOMER or MetaCyc_83_M00004_MONOMER.
- alpha-D-glucose 6-phosphate(2-) <-> beta-D-glucose 6-phosphate(2-) in the intracellular. alpha-D-Glucose 6-phosphate ketol-isomerase (EC 5.1.3.15, 5.3.1.9), encoded by GPI [TGME49_083780].
- H2O + NADP(+) + D-glyceraldehyde 3-phosphate <-> 2 H(+) + 3-phospho-D-glycerate + NADPH in the intracellular. D-glyceraldehyde 3-phosphate:NADP+ oxidoreductase (EC 1.2.1.9), no gene assigned.
- D-ribulose 5-phosphate(2-) + formaldehyde <-> D-arabino-hex-3-ulose 6-phosphate(2-) in the intracellular. D-arabino-hex-3-ulose-6-phosphate formaldehyde-lyase (D-ribulose-5-phosphate-forming) (EC 4.1.2.-, 4.1.2.43), no gene assigned.
- beta-D-fructofuranose 6-phosphate(2-) <-> D-arabino-hex-3-ulose 6-phosphate(2-) in the intracellular. D-arabino-hex-3-ulose-6-phosphate isomerase (EC 5.3.1.27), no gene assigned.
- D-xylulose 5-phosphate(2-) + D-erythrose 4-phosphate(2-) <-> D-glyceraldehyde 3-phosphate + beta-D-fructofuranose 6-phosphate(2-) in the intracellular. D-Fructose 6-phosphate:D-glyceraldehyde-3-phosphate glycolaldehyde transferase (EC 2.2.1.1), encoded by TGME49_318310 [TGME49_118310] or MetaCyc_59_M03618_MONOMER or MetaCyc_641_M01470_MONOMER.
- D-erythrose 4-phosphate(2-) + beta-D-fructofuranose 6-phosphate(2-) <-> sedoheptulose 7-phosphate(2-) + D-glyceraldehyde 3-phosphate in the intracellular. sedoheptulose-7-phosphate:D-glyceraldehyde-3-phosphate glyceronetransferase (EC 2.2.1.2), encoded by TGME49_229360 [TGME49_029360] or MetaCyc_44_M04690_MONOMER.
- H2O + acetyl phosphate(2-) + D-glyceraldehyde 3-phosphate <-> D-xylulose 5-phosphate(2-) + phosphate in the intracellular. D-Xylulose 5-phosphate D-glyceraldehyde-3-phosphate-lyase (adding phosphate; acetyl-phosphate-forming) (EC 4.1.2.22, 4.1.2.9), no gene assigned.
- pyruvate + D-glyceraldehyde 3-phosphate <-> 2-dehydro-3-deoxy-6-phosphonato-D-gluconate(3-) in the intracellular. 2-dehydro-3-deoxy-D-gluconate-6-phosphate D-glyceraldehyde-3-phosphate-lyase (EC 4.1.2.-, 4.1.2.14), no gene assigned.
- H(+) + D-fructofuranose 1,6-bisphosphate(4-) + ADP <-> ATP + beta-D-fructofuranose 6-phosphate(2-) in the intracellular. ATP:D-fructose-6-phosphate 1-phosphotransferase (EC 2.7.1.11), encoded by PFKII [TGME49_026960] or TGME49_240890 [TGME49_040890] or MetaCyc_74_M00424_MONOMER or MetaCyc_74_M00758_MONOMER.
- beta-D-fructofuranose 6-phosphate(2-) <-> alpha-D-glucose 6-phosphate(2-) in the intracellular. alpha-D-Glucose 6-phosphate ketol-isomerase (EC 5.3.1.9), encoded by GPI [TGME49_083780] or MetaCyc_76_M00001_MONOMER.
- H2O + D-fructofuranose 1,6-bisphosphate(4-) <-> beta-D-fructofuranose 6-phosphate(2-) + phosphate in the intracellular. D-Fructose-1,6-bisphosphate 1-phosphohydrolase (EC 3.1.3.11), encoded by PFKII [TGME49_026960] or TGME49_240890 [TGME49_040890] or MetaCyc_50_M00005_MONOMER or MetaCyc_20_M03907_MONOMER.
- H(+) + AMP + D-fructofuranose 1,6-bisphosphate(4-) <-> ADP + beta-D-fructofuranose 6-phosphate(2-) in the intracellular. ADP:D-fructose-6-phosphate 1-phosphotransferase (EC 2.7.1.146), encoded by PFKII [TGME49_026960] or TGME49_240890 [TGME49_040890].
- 5-phosphoribosyl diphosphate + ADP <-> ATP + alpha-D-ribose 1,5-bisphosphate in the intracellular. ATP:ribose-1,5-bisphosphate phosphotransferase (EC 2.7.4.23), no gene assigned.
- H(+) + 2-phospho-D-glycerate + ADP <-> D-glycerate + ATP in the intracellular. ATP:(R)-glycerate 2-phosphotransferase (EC 2.7.1.165, 2.7.1.31), no gene assigned.

Genes: TGME49_236040, TGME49_236050, MetaCyc_46_M03956_MONOMER, MetaCyc_46_M00002_MONOMER, PFKII, TGME49_240890, MetaCyc_74_M00424_MONOMER, MetaCyc_74_M00758_MONOMER, GPI, MetaCyc_76_M00001_MONOMER, TGME49_305030, TGME49_270650, TGME49_318750, MetaCyc_59_M03526_MONOMER, MetaCyc_641_M01505_MONOMER, TGME49_220100, TGME49_284580, MetaCyc_76_M01575_MONOMER, MetaCyc_39_M00330_MONOMER, TGME49_318310, MetaCyc_59_M03618_MONOMER, MetaCyc_641_M01470_MONOMER, TGME49_239310, MetaCyc_49_M00020_MONOMER, TGME49_247670, MetaCyc_50_M00038_MONOMER, TGME49_242600, TGME49_307850, MetaCyc_551_M00229_MONOMER, MetaCyc_49_M00043_MONOMER, TGME49_278830, TGME49_294200, MetaCyc_65_M01193_MONOMER, MetaCyc_83_M00004_MONOMER, TGME49_229360, MetaCyc_44_M04690_MONOMER, GPM1, GPM2, MetaCyc_50_M00005_MONOMER, MetaCyc_20_M03907_MONOMER